L-leucine biosynthesis in Tessaracoccus lapidicaptus

Class: Amino-acid biosynthesis. Proteins placed by automatic annotation (unreviewed entries).

Sub-pathway: L-leucine from 3-methyl-2-oxobutanoate
Step 1 of 4: 2-isopropylmalate synthase (EC 2.3.3.13). Genes: leuA (BCR15_06985, A0A1C0AK80)
  3-methyl-2-oxobutanoate + acetyl-CoA + H2O = (2S)-2-isopropylmalate + CoA + H(+) [RHEA:21524]
Step 2 of 4: 3-isopropylmalate dehydratase (EC 4.2.1.33). Genes: leuD (BCR15_13560, A0A1C0AQM8), leuC (BCR15_13565, A0A1C0AQU3)
  (2R,3S)-3-isopropylmalate = (2S)-2-isopropylmalate [RHEA:32287]
Step 4 of 4: branched-chain-amino-acid transaminase (EC 2.6.1.42). Genes: BCR15_05600 (A0A1C0AL34)
  L-isoleucine + 2-oxoglutarate = (S)-3-methyl-2-oxopentanoate + L-glutamate [RHEA:24801]
  L-valine + 2-oxoglutarate = 3-methyl-2-oxobutanoate + L-glutamate [RHEA:24813]
  L-leucine + 2-oxoglutarate = 4-methyl-2-oxopentanoate + L-glutamate [RHEA:18321]
